Pathway: RNA degradation - Haloplanus aerogenes
KEGG pathway haer03018
Organism: Haloplanus aerogenes (Prokaryotes > Archaea > Methanobacteriota > Haloplanus)
Derived from the reference map by orthology, which does not show that the pathway is active here.
Class: Genetic Information Processing > Folding, sorting and degradation

The correct processing, quality control and turnover of cellular RNA molecules are critical to many aspects in the expression of genetic information. In eukaryotes, two major pathways of mRNA decay exist and both pathways are initiated by poly(A) shortening of the mRNA. In the 5' to 3' pathway, this is followed by decapping which then permits the 5' to 3' exonucleolytic degradation of transcripts. In the 3' to 5' pathway, the exosome, a large multisubunit complex, plays a key role. The exosome exists in archaeal cells, too. In bacteria, endoribonuclease E, a key enzyme involved in RNA decay and processing, organizes a protein complex called degradosome. RNase E or R interacts with the phosphate-dependent exoribonuclease polynucleotide phosphorylase, DEAD-box helicases, and additional factors in the RNA-degrading complex.

Genes:
* DU502_04190: phosphopyruvate hydratase [K01689; EC 4.2.1.11]
* DU502_10445: phosphopyruvate hydratase [K01689; EC 4.2.1.11]
* DU502_16650: RNB domain-containing ribonuclease [K12573; EC 3.1.13.1]
* DU502_07065: ribonuclease J [K12574; EC 3.1.-.-]
* dnaK (DU502_10745): molecular chaperone DnaK [K04043]
* ppk1 (DU502_14960): polyphosphate kinase 1 [K00937; EC 2.7.4.1]
